# Thermus sp. CCB_US3_UF1

Carbohydrate-active enzymes of this genome, by CAZy family (locus or protein name [GenBank protein]).
Taxonomy ID: 1111069
Lineage: cellular organisms; Bacteria; Thermotogati; Deinococcota; Deinococci; Thermales; Thermaceae; Thermus; unclassified Thermus
Glycoside Hydrolases (GH) in 14 proteins; GlycosylTransferases (GT) in 17 proteins; Carbohydrate Esterases (CE) in 2 proteins; Carbohydrate-Binding Modules (CBM) in 5 proteins

GH1
  TCCBUS3UF1_17460 (fragment) [AEV16785.1]
GH2
  TCCBUS3UF1_7170 [AEV15765.1]
GH5
  TCCBUS3UF1_1700 [AEV15219.1]
GH13
  TCCBUS3UF1_5130 [AEV15561.1]
  TCCBUS3UF1_3530 [AEV15401.1]
  TCCBUS3UF1_17650 [AEV16804.1]
GH23
  TCCBUS3UF1_18370 [AEV16876.1]
GH57
  TCCBUS3UF1_3130 [AEV15361.1]
  TCCBUS3UF1_21000 [AEV17138.1]
GH77
  TCCBUS3UF1_9040 [AEV15949.1]
GH130
  TCCBUS3UF1_11420 [AEV16186.1]
GH176
  TCCBUS3UF1_11370 [AEV16181.1]
GT2
  TCCBUS3UF1_15430 [AEV16584.1]
  TCCBUS3UF1_8610 [AEV15908.1]
  TCCBUS3UF1_8620 [AEV15909.1]
  TCCBUS3UF1_10100 [AEV16055.1]
  TCCBUS3UF1_11450 [AEV16189.1]
  TCCBUS3UF1_17890 [AEV16828.1]
GT4
  TCCBUS3UF1_11660 [AEV16210.1]
  TCCBUS3UF1_8600 [AEV15907.1]
  TCCBUS3UF1_13760 [AEV16417.1]
GT5
  TCCBUS3UF1_18900 [AEV16928.1]
GT26
  TCCBUS3UF1_7620 [AEV15810.1]
GT28
  TCCBUS3UF1_10420 [AEV16087.1]
GT35
  TCCBUS3UF1_9650 [AEV16010.1]
GT51
  TCCBUS3UF1_9540 [AEV15999.1]
GT119
  TCCBUS3UF1_8460 [AEV15893.1]
  TCCBUS3UF1_10430 [AEV16088.1]
GT121
  TCCBUS3UF1_4040 [AEV15452.1]
CE9
  TCCBUS3UF1_12710 [AEV16314.1]
CE14
  TCCBUS3UF1_9380 [AEV15983.1]
CBM48+GH13
  TCCBUS3UF1_17410 [AEV16781.1]
CBM50
  TCCBUS3UF1_6580 [AEV15706.1]
CBM50+CBM50
  TCCBUS3UF1_20950 [AEV17133.1]
  TCCBUS3UF1_15250 [AEV16566.1]
CBM50+GHnc
  TCCBUS3UF1_15300 [AEV16571.1]